# Polycyclic aromatic hydrocarbon degradation - Sphingomonas nostoxanthinifaciens
KEGG pathway snos00624
Organism: Sphingomonas nostoxanthinifaciens (Prokaryotes > Bacteria > Alphaproteobacteria > Sphingomonas)
Genes are placed on KEGG's reference pathway by orthology. The organism may not use every step.
Only part of this genome's gene assignments is listed here.
Class: Metabolism > Xenobiotics biodegradation and metabolism

Reactions
- 3,4-Dihydroxybenzoate => 4-Carboxy-2-hydroxymuconate semialdehyde. 3,4-Dihydroxybenzoate + Oxygen <=> 4-Carboxy-2-hydroxymuconate semialdehyde (R01632, EC 1.13.11.8). Catalysed by protocatechuate 4,5-dioxygenase, alpha chain: ligA (K8P63_14320); protocatechuate 4,5-dioxygenase, beta chain: K8P63_14325.
